Malonyl-CoA biosynthesis in Trichinella papuae

Class: Lipid metabolism. Proteins placed by automatic annotation (unreviewed entries).

Sub-pathway: malonyl-CoA from acetyl-CoA
Step 1 of 1: biotin carboxylase (EC 6.3.4.14); acetyl-CoA carboxylase (EC 6.4.1.2). Genes: ACAC (T10_4497, A0A0V1MHZ4)
  N(6)-biotinyl-L-lysyl-[protein] + hydrogencarbonate + ATP = N(6)-carboxybiotinyl-L-lysyl-[protein] + ADP + phosphate + H(+) [RHEA:13501]
  hydrogencarbonate + acetyl-CoA + ATP = malonyl-CoA + ADP + phosphate + H(+) [RHEA:11308]
